Organism: Psychromicrobium lacuslunae. Proteins placed by automatic annotation (unreviewed entries).

Member: alpha,alpha-trehalose-phosphate synthase (UDP-forming) (EC 2.4.1.15). Genes: UM93_16120 (A0A0D4C1S0)
  D-glucose 6-phosphate + UDP-alpha-D-glucose = alpha,alpha-trehalose 6-phosphate + UDP + H(+) [RHEA:18889]
Member: trehalose-phosphatase (EC 3.1.3.12). Genes: UM93_16115 (A0A0D4C2N6)
  alpha,alpha-trehalose 6-phosphate + H2O = alpha,alpha-trehalose + phosphate [RHEA:23420]

Pathway: trehalose biosynthesis (glycan biosynthesis) in Psychromicrobium lacuslunae.
